Path2Models BMID000000141373: Biosynthesis of unsaturated fatty acids
Organism: Encephalitozoon cuniculi (strain GB-M1)
3 reactions and 3 genes.
The model assigns no subsystems; reactions are grouped by the KEGG pathway of their KEGG reaction, so a group may be only a fragment of its pathway. Arrows are two-way because the pipeline did not curate directions.

1. R07953 (MNXR60588_i), EC 2.3.1.16
   CoA + (6Z,9Z,12Z,15Z,18Z)-3-Oxotetracosapenta-6,9,12,15,18-enoyl-CoA ⇌ acetyl-CoA(4-) + (4Z,7Z,10Z,13Z,16Z)-Docosapentaenoyl-CoA  (intracellular)
   Genes: ECU06_0940

2. R07937 (MNXR60579_i), EC 2.3.1.16, 2.8.3.8
   CoA + (6Z,9Z,12Z,15Z,18Z,21Z)-3-Oxotetracosahexa-6,9,12,15,18,21-enoyl-CoA ⇌ acetyl-CoA(4-) + (4Z,7Z,10Z,13Z,16Z,19Z)-Docosahexaenoyl-CoA  (intracellular)
   Genes: ECU06_0940

3. Palmitoyl-CoA hydrolase (MNXR1988_i), EC 3.1.2.2, 3.1.2.22
   H2O + palmitoyl-CoA ⇌ H(+) + palmitate + CoA  (intracellular)
   Genes: ECU10_0890 or ECU10_0910

Genes: ECU06_0940, ECU10_0890, ECU10_0910